Acetyl-CoA biosynthesis in Gemmiger formicilis

Class: Metabolic intermediate biosynthesis. Proteins placed by automatic annotation (unreviewed entries).

Sub-pathway: acetyl-CoA from acetate
Step 1 of 2: acetate kinase (EC 2.7.2.1). Genes: ackA (SAMN02745178_01314, A0A1T4X3C3)
  acetate + ATP = acetyl phosphate + ADP [RHEA:11352]
